A KEGG organism pathway
Organism: Edaphobacter sp. 12200R-103 (Prokaryotes > Bacteria > Acidobacteriota > Edaphobacter)
Derived from the reference map by orthology, which does not show that the pathway is active here.

## Reactions
* L-Methionine => S-Adenosyl-L-methionine. Orthophosphate + Diphosphate + S-Adenosyl-L-methionine <=> ATP + L-Methionine + H2O (R00177, EC 2.5.1.6). Catalysed by S-adenosylmethionine synthetase: GWR55_09495.
* cis-beta-D-Glucosyl-2-hydroxycinnamate => cis-2-Hydroxycinnamate. cis-beta-D-Glucosyl-2-hydroxycinnamate + H2O <=> cis-2-Hydroxycinnamate + D-Glucose (R04998, EC 3.2.1.21). Catalysed by beta-glucosidase: GWR55_02190, GWR55_10435, GWR55_11315, bglX (GWR55_16080); beta-glucosidase: GWR55_09055.
* 3-Dehydroshikimate => 3,5-Dehydroshikimate. 3-Dehydroshikimate + NADP+ <=> 3,5-Dehydroshikimate + NADPH + H+ (R12885, EC 1.1.1.25). Catalysed by 3-dehydroquinate dehydratase / shikimate dehydrogenase: aroE (GWR55_00495).

This pathway is Biosynthesis of various plant secondary metabolites - Edaphobacter sp. 12200R-103.
KEGG pathway eda00999
Class: Metabolism > Biosynthesis of other secondary metabolites
